Ribosome 50S subunit in Aneurinibacillus soli CB4

Genome GCF_002355375.1 (Bacilli); 32 of 33 orthologous groups present.

- RplA, Ribosomal protein L1 (COG0081): CB4_RS01155 (WP_096463206.1, 234 aa)
- RplB, Ribosomal protein L2 (COG0090): CB4_RS00940 (WP_096463179.1, 276 aa)
- RplC, Ribosomal protein L3 (COG0087): CB4_RS00955 (WP_096463182.1, 210 aa)
- RplD, Ribosomal protein L4 (COG0088): CB4_RS00950 (WP_096463181.1, 207 aa)
- RplE, Ribosomal protein L5 (COG0094): CB4_RS00895 (WP_096463171.1, 180 aa)
- RplF, Ribosomal protein L6P/L9E (COG0097): CB4_RS00880 (WP_096463168.1, 179 aa)
- RplI, Ribosomal protein L9 (COG0359): CB4_RS02025 (WP_096463354.1, 147 aa)
- RplJ, Ribosomal protein L10 (COG0244): CB4_RS01145 (WP_096463204.1, 165 aa)
- RplK, Ribosomal protein L11 (COG0080): CB4_RS01160 (WP_096463207.1, 141 aa)
- RplL, Ribosomal protein L7/L12 (COG0222): CB4_RS01140 (WP_096463203.1, 119 aa)
- RplM, Ribosomal protein L13 (COG0102): CB4_RS00770 (WP_096463148.1, 145 aa)
- RplN, Ribosomal protein L14 (COG0093): CB4_RS00905 (WP_096463172.1, 122 aa)
- RplO, Ribosomal protein L15 (COG0200): CB4_RS00860 (WP_096463164.1, 146 aa)
- RplP, Ribosomal protein L16/L10AE (COG0197): CB4_RS00920 (WP_096463175.1, 144 aa)
- RplQ, Ribosomal protein L17 (COG0203): CB4_RS00815 (WP_096463156.1, 121 aa)
- RplR, Ribosomal protein L18 (COG0256): CB4_RS00875 (WP_096463167.1, 122 aa)
- RplS, Ribosomal protein L19 (COG0335): CB4_RS08690 (WP_096465030.1, 115 aa)
- RplT, Ribosomal protein L20 (COG0292): CB4_RS18230 (WP_096467161.1, 119 aa)
- RplU, Ribosomal protein L21 (COG0261): CB4_RS05855 (WP_096464006.1, 103 aa)
- RplV, Ribosomal protein L22 (COG0091): CB4_RS00930 (WP_096463177.1, 110 aa)
- RplW, Ribosomal protein L23 (COG0089): CB4_RS00945 (WP_096463180.1, 96 aa)
- RplX, Ribosomal protein L24 (COG0198): CB4_RS00900 (WP_096467575.1, 102 aa)
- RpmA, Ribosomal protein L27 (COG0211): CB4_RS05865 (WP_096464010.1, 96 aa)
- RpmB, Ribosomal protein L28 (COG0227): CB4_RS08530 (WP_096464970.1, 62 aa)
- RpmC, Ribosomal protein L29 (COG0255): CB4_RS00915 (WP_096463174.1, 65 aa)
- RpmD, Ribosomal protein L30/L7E (COG1841): CB4_RS00865 (WP_096463165.1, 61 aa)
- RpmE, Ribosomal protein L31 (COG0254): CB4_RS02845 (WP_096463494.1, 66 aa)
- RpmF, Ribosomal protein L32 (COG0333): CB4_RS08595 (WP_043066021.1, 58 aa)
- RpmG, Ribosomal protein L33 (COG0267): CB4_RS01175 (WP_082130106.1, 49 aa)
- RpmH, Ribosomal protein L34 (COG0230): CB4_RS01915 (WP_096463334.1, 44 aa)
- RpmI, Ribosomal protein L35 (COG0291): CB4_RS18235 (WP_096467162.1, 65 aa)
- RpmJ, Ribosomal protein L36 (COG0257): CB4_RS00835 (WP_096463160.1, 37 aa)
Not found in this genome: RplY (COG1825)
